Organism: Imhoffiella purpurea. Proteins placed by automatic annotation (unreviewed entries).

Sub-pathway: IMP from 5-formamido-1-(5-phospho-D-ribosyl)imidazole-4-carboxamide
Step 1 of 1: IMP cyclohydrolase (EC 3.5.4.10); phosphoribosylaminoimidazolecarboxamide formyltransferase (EC 2.1.2.3). Genes: purH (D779_4207, W9VB40)
  IMP + H2O = 5-formamido-1-(5-phospho-D-ribosyl)imidazole-4-carboxamide [RHEA:18445]
  (6R)-10-formyltetrahydrofolate + 5-amino-1-(5-phospho-beta-D-ribosyl)imidazole-4-carboxamide = 5-formamido-1-(5-phospho-D-ribosyl)imidazole-4-carboxamide + (6S)-5,6,7,8-tetrahydrofolate [RHEA:22192]

Sub-pathway: N(1)-(5-phospho-D-ribosyl)glycinamide from 5-phospho-alpha-D-ribose 1-diphosphate
Step 1 of 2: amidophosphoribosyltransferase (EC 2.4.2.14). Genes: purF (D779_2212, W9V558)
  5-phospho-beta-D-ribosylamine + L-glutamate + diphosphate = 5-phospho-alpha-D-ribose 1-diphosphate + L-glutamine + H2O [RHEA:14905]
Step 2 of 2: phosphoribosylamine--glycine ligase (EC 6.3.4.13). Genes: purD (D779_4205, W9VKP2)
  5-phospho-beta-D-ribosylamine + glycine + ATP = N(1)-(5-phospho-beta-D-ribosyl)glycinamide + ADP + phosphate + H(+) [RHEA:17453]

Sub-pathway: N(2)-formyl-N(1)-(5-phospho-D-ribosyl)glycinamide from N(1)-(5-phospho-D-ribosyl)glycinamide (10-formyl THF route)
Step 1 of 1: phosphoribosylglycinamide formyltransferase 1 (EC 2.1.2.2). Genes: purN (D779_2186, W9VF37)
  N(1)-(5-phospho-beta-D-ribosyl)glycinamide + (6R)-10-formyltetrahydrofolate = N(2)-formyl-N(1)-(5-phospho-beta-D-ribosyl)glycinamide + (6S)-5,6,7,8-tetrahydrofolate + H(+) [RHEA:15053]

Sub-pathway: N(2)-formyl-N(1)-(5-phospho-D-ribosyl)glycinamide from N(1)-(5-phospho-D-ribosyl)glycinamide (formate route)
Step 1 of 1: phosphoribosylglycinamide formyltransferase 2 (EC 6.3.1.21). Genes: purT (D779_2267, W9V5B5)
  N(1)-(5-phospho-beta-D-ribosyl)glycinamide + formate + ATP = N(2)-formyl-N(1)-(5-phospho-beta-D-ribosyl)glycinamide + ADP + phosphate + H(+) [RHEA:24829]

Sub-pathway: 5-amino-1-(5-phospho-D-ribosyl)imidazole from N(2)-formyl-N(1)-(5-phospho-D-ribosyl)glycinamide
Step 1 of 2: phosphoribosylformylglycinamidine synthase (EC 6.3.5.3). Genes: purL (D779_1785, W9VLI0)
  N(2)-formyl-N(1)-(5-phospho-beta-D-ribosyl)glycinamide + L-glutamine + ATP + H2O = 2-formamido-N(1)-(5-O-phospho-beta-D-ribosyl)acetamidine + L-glutamate + ADP + phosphate + H(+) [RHEA:17129]
Step 2 of 2: phosphoribosylformylglycinamidine cyclo-ligase (EC 6.3.3.1). Genes: purM (D779_2185, W9VCE2)
  2-formamido-N(1)-(5-O-phospho-beta-D-ribosyl)acetamidine + ATP = 5-amino-1-(5-phospho-beta-D-ribosyl)imidazole + ADP + phosphate + H(+) [RHEA:23032]

Sub-pathway: 5-amino-1-(5-phospho-D-ribosyl)imidazole-4-carboxylate from 5-amino-1-(5-phospho-D-ribosyl)imidazole (N5-CAIR route)
Step 1 of 2: 5-(carboxyamino)imidazole ribonucleotide synthase (EC 6.3.4.18). Genes: purK (D779_0663, W9V9B7)
  5-amino-1-(5-phospho-beta-D-ribosyl)imidazole + hydrogencarbonate + ATP = 5-carboxyamino-1-(5-phospho-D-ribosyl)imidazole + ADP + phosphate + 2 H(+) [RHEA:19317]
Step 2 of 2: 5-(carboxyamino)imidazole ribonucleotide mutase (EC 5.4.99.18). Genes: purE (D779_0662, W9V8V2)
  5-carboxyamino-1-(5-phospho-D-ribosyl)imidazole + H(+) = 5-amino-1-(5-phospho-D-ribosyl)imidazole-4-carboxylate [RHEA:13193]

Sub-pathway: 5-amino-1-(5-phospho-D-ribosyl)imidazole-4-carboxamide from 5-amino-1-(5-phospho-D-ribosyl)imidazole-4-carboxylate
Step 1 of 2: phosphoribosylaminoimidazolesuccinocarboxamide synthase (EC 6.3.2.6). Genes: purC (D779_0946, W9V8X2)
  5-amino-1-(5-phospho-D-ribosyl)imidazole-4-carboxylate + L-aspartate + ATP = (2S)-2-[5-amino-1-(5-phospho-beta-D-ribosyl)imidazole-4-carboxamido]succinate + ADP + phosphate + 2 H(+) [RHEA:22628]
Step 2 of 2: adenylosuccinate lyase (EC 4.3.2.2). Genes: D779_0555 (W9VGF6)
  N(6)-(1,2-dicarboxyethyl)-AMP = fumarate + AMP [RHEA:16853]
  (2S)-2-[5-amino-1-(5-phospho-beta-D-ribosyl)imidazole-4-carboxamido]succinate = 5-amino-1-(5-phospho-beta-D-ribosyl)imidazole-4-carboxamide + fumarate [RHEA:23920]

Pathway: IMP biosynthesis via de novo pathway (purine metabolism) in Imhoffiella purpurea.
